EIF5A hypusination in Herpetotheres cachinnans

Class: Protein modification. Proteins placed by automatic annotation (unreviewed entries).

Member: deoxyhypusine monooxygenase (EC 1.14.99.29). Genes: Dohh (HERCAC_R06496, A0A7L0GZU2)
  [eIF5A protein]-deoxyhypusine + AH2 + O2 = [eIF5A protein]-hypusine + A + H2O [RHEA:14101]
